Protein biosynthesis > organelle machinery > translation initiation > initiation factor (IF-2)
Elaeis guineensis, MapMan bin assignment (PLAZA 5.0)

Identifier: 17.7.3.3
Parent bin: Protein biosynthesis > organelle machinery > translation initiation

Genes assigned to this bin (3):
- p5.00_sc02507_p0001
- p5.00_sc00010_p0044
- p5.00_sc03448_p0001
